Pyridoxal 5'-phosphate salvage in Achromobacter insuavis

Class: Cofactor metabolism. Proteins placed by automatic annotation (unreviewed entries).

Sub-pathway: pyridoxal 5'-phosphate from pyridoxine 5'-phosphate
Step 1 of 1: pyridoxal 5'-phosphate synthase (EC 1.4.3.5). Genes: pdxH (LMG26845_00025, A0A6J4ZH68)
  pyridoxine 5'-phosphate + O2 = pyridoxal 5'-phosphate + H2O2 [RHEA:15149]
  pyridoxamine 5'-phosphate + O2 + H2O = pyridoxal 5'-phosphate + H2O2 + NH4(+) [RHEA:15817]
